Organism: Pseudomonas mucidolens. Proteins placed by automatic annotation (unreviewed entries).

Member: enoyl-[acyl-carrier-protein] reductase (NADH) (EC 1.3.1.9); trans-2-enoyl-CoA reductase (NAD(+)) (EC 1.3.1.44). Genes: fabV (SAMN05216202_1038, A0A1H2M4U0)
  a 2,3-saturated acyl-[ACP] + NAD(+) = a (2E)-enoyl-[ACP] + NADH + H(+) [RHEA:10240]
  a 2,3-saturated acyl-CoA + NAD(+) = a (2E)-enoyl-CoA + NADH + H(+) [RHEA:18177]
Member: 3-hydroxyacyl-[acyl-carrier-protein] dehydratase (EC 4.2.1.59); trans-2-decenoyl-[acyl-carrier-protein] isomerase (EC 5.3.3.14). Genes: fabA (SAMN05216202_0852, A0A1H2M2A7)
  a (3R)-hydroxyacyl-[ACP] = a (2E)-enoyl-[ACP] + H2O [RHEA:13097]
  (3R)-hydroxydecanoyl-[ACP] = (2E)-decenoyl-[ACP] + H2O [RHEA:41860]
  (2E)-decenoyl-[ACP] = (3Z)-decenoyl-[ACP] [RHEA:23568]
Member: 3-oxoacyl-[acyl-carrier-protein] reductase (EC 1.1.1.100). Genes: SAMN05216202_3145 (A0A1H2N746)
  a (3R)-hydroxyacyl-[ACP] + NADP(+) = a 3-oxoacyl-[ACP] + NADPH + H(+) [RHEA:17397]
Member: beta-ketoacyl-[acyl-carrier-protein] synthase I (EC 2.3.1.41). Genes: SAMN05216202_0851 (A0A1H2M1J1)
  a fatty acyl-[ACP] + malonyl-[ACP] + H(+) = a 3-oxoacyl-[ACP] + holo-[ACP] + CO2 [RHEA:22836]
  (3Z)-decenoyl-[ACP] + malonyl-[ACP] + H(+) = 3-oxo-(5Z)-dodecenoyl-[ACP] + holo-[ACP] + CO2 [RHEA:54940]
Member: beta-ketoacyl-[acyl-carrier-protein] synthase I (EC 2.3.1.41); beta-ketoacyl-[acyl-carrier-protein] synthase II (EC 2.3.1.179). Genes: SAMN05216202_2207 (A0A1H2MRH2), SAMN05216202_3143 (A0A1H2N7V2)
  a fatty acyl-[ACP] + malonyl-[ACP] + H(+) = a 3-oxoacyl-[ACP] + holo-[ACP] + CO2 [RHEA:22836]
  (9Z)-hexadecenoyl-[ACP] + malonyl-[ACP] + H(+) = 3-oxo-(11Z)-octadecenoyl-[ACP] + holo-[ACP] + CO2 [RHEA:55040]
Other members. Genes: SAMN05216202_1463 (A0A1H2MCS4), acpP (SAMN05216202_3144, A0A1H2N7K7), SAMN05216202_3990 (A0A1H2NM80), SAMN05216202_4176 (A0A1H2NMW0), SAMN05216202_4173 (A0A1H2NMX7)

Pathway: fatty acid biosynthesis (lipid metabolism) in Pseudomonas mucidolens.
